# Glycerolipid metabolism - Erysipelothrix enhydrae
KEGG pathway eeh00561
Organism: Erysipelothrix enhydrae (Prokaryotes > Bacteria > other Bacillota > Erysipelothrix)
The steps and any description are KEGG's general ones. This genome's genes are matched to them by orthology.
Only part of this genome's gene assignments is listed here.
Class: Metabolism > Lipid metabolism

Reactions
- Glycerol => sn-Glycerol 3-phosphate. ATP + Glycerol <=> ADP + sn-Glycerol 3-phosphate (R00847, EC 2.7.1.30). Catalysed by glycerol kinase: glpK (LLS04_04325).
- Acyl phosphate + sn-Glycerol 3-phosphate => 1-Acyl-sn-glycerol 3-phosphate. Acyl phosphate + sn-Glycerol 3-phosphate <=> 1-Acyl-sn-glycerol 3-phosphate + Orthophosphate (R12241, EC 2.3.1.275). Catalysed by acyl phosphate:glycerol-3-phosphate acyltransferase: plsY (LLS04_07920).
